Organism: Litoreibacter albidus. Proteins placed by automatic annotation (unreviewed entries).

Member: D-alanine--D-alanine ligase (EC 6.3.2.4). Genes: ddl (SAMN04488001_3076, A0A1H3B8I1)
  2 D-alanine + ATP = D-alanyl-D-alanine + ADP + phosphate + H(+) [RHEA:11224]
Member: UDP-N-acetylmuramate dehydrogenase (EC 1.3.1.98). Genes: murB (SAMN04488001_3075, A0A1H3B8D6)
  UDP-N-acetyl-alpha-D-muramate + NADP(+) = UDP-N-acetyl-3-O-(1-carboxyvinyl)-alpha-D-glucosamine + NADPH + H(+) [RHEA:12248]
Member: glutamate racemase (EC 5.1.1.3). Genes: murI (SAMN04488001_1138, A0A1H2TEN7)
  L-glutamate = D-glutamate [RHEA:12813]
Member: UDP-N-acetylmuramoyl-L-alanine--D-glutamate ligase (EC 6.3.2.9). Genes: murD (SAMN04488001_3063, A0A1H3B5G4)
  UDP-N-acetyl-alpha-D-muramoyl-L-alanine + D-glutamate + ATP = UDP-N-acetyl-alpha-D-muramoyl-L-alanyl-D-glutamate + ADP + phosphate + H(+) [RHEA:16429]
Member: UDP-N-acetylglucosamine 1-carboxyvinyltransferase (EC 2.5.1.7). Genes: murA (SAMN04488001_2939, A0A1H3AX93)
  phosphoenolpyruvate + UDP-N-acetyl-alpha-D-glucosamine = UDP-N-acetyl-3-O-(1-carboxyvinyl)-alpha-D-glucosamine + phosphate [RHEA:18681]
Member: UDP-N-acetylmuramate--L-alanine ligase (EC 6.3.2.8). Genes: murC (SAMN04488001_3070, A0A1H3B8Y8)
  UDP-N-acetyl-alpha-D-muramate + L-alanine + ATP = UDP-N-acetyl-alpha-D-muramoyl-L-alanine + ADP + phosphate + H(+) [RHEA:23372]
Member: UDP-N-acetylmuramoyl-L-alanyl-D-glutamate--2,6-diaminopimelate ligase (EC 6.3.2.13). Genes: murE (SAMN04488001_3059, A0A1H3B592)
  UDP-N-acetyl-alpha-D-muramoyl-L-alanyl-D-glutamate + meso-2,6-diaminopimelate + ATP = UDP-N-acetyl-alpha-D-muramoyl-L-alanyl-gamma-D-glutamyl-meso-2,6-diaminopimelate + ADP + phosphate + H(+) [RHEA:23676]
Member: peptidoglycan glycosyltransferase (EC 2.4.99.28). Genes: mrdB (SAMN04488001_1405, A0A1H2V537), SAMN04488001_1625 (A0A1H2VTY2), mtgA (SAMN04488001_1867, A0A1H2WJL0), SAMN04488001_1881 (A0A1H2WLE8), SAMN04488001_2004 (A0A1H2XIV4)
  [GlcNAc-(1->4)-Mur2Ac(oyl-L-Ala-gamma-D-Glu-L-Lys-D-Ala-D-Ala)](n)-di-trans,octa-cis-undecaprenyl diphosphate + beta-D-GlcNAc-(1->4)-Mur2Ac(oyl-L-Ala-gamma-D-Glu-L-Lys-D-Ala-D-Ala)-di-trans,octa-cis-undecaprenyl diphosphate = [GlcNAc-(1->4)-Mur2Ac(oyl-L-Ala-gamma-D-Glu-L-Lys-D-Ala-D-Ala)](n+1)-di-trans,octa-cis-undecaprenyl diphosphate + di-trans,octa-cis-undecaprenyl diphosphate + H(+) [RHEA:23708]
Member: UDP-N-acetylmuramoyl-tripeptide--D-alanyl-D-alanine ligase (EC 6.3.2.10). Genes: murF (SAMN04488001_3060, A0A1H3B6X1)
  D-alanyl-D-alanine + UDP-N-acetyl-alpha-D-muramoyl-L-alanyl-gamma-D-glutamyl-meso-2,6-diaminopimelate + ATP = UDP-N-acetyl-alpha-D-muramoyl-L-alanyl-gamma-D-glutamyl-meso-2,6-diaminopimeloyl-D-alanyl-D-alanine + ADP + phosphate + H(+) [RHEA:28374]
Member: phospho-N-acetylmuramoyl-pentapeptide-transferase (EC 2.7.8.13). Genes: mraY (SAMN04488001_3061, A0A1H3B5G8)
  UDP-N-acetyl-alpha-D-muramoyl-L-alanyl-gamma-D-glutamyl-meso-2,6-diaminopimeloyl-D-alanyl-D-alanine + di-trans,octa-cis-undecaprenyl phosphate = di-trans,octa-cis-undecaprenyl diphospho-N-acetyl-alpha-D-muramoyl-L-alanyl-D-glutamyl-meso-2,6-diaminopimeloyl-D-alanyl-D-alanine + UMP [RHEA:28386]
Member: undecaprenyldiphospho-muramoylpentapeptide beta-N-acetylglucosaminyltransferase (EC 2.4.1.227). Genes: murG (SAMN04488001_3069, A0A1H3B619)
  di-trans,octa-cis-undecaprenyl diphospho-N-acetyl-alpha-D-muramoyl-L-alanyl-D-glutamyl-meso-2,6-diaminopimeloyl-D-alanyl-D-alanine + UDP-N-acetyl-alpha-D-glucosamine = di-trans,octa-cis-undecaprenyl diphospho-[N-acetyl-alpha-D-glucosaminyl-(1->4)]-N-acetyl-alpha-D-muramoyl-L-alanyl-D-glutamyl-meso-2,6-diaminopimeloyl-D-alanyl-D-alanine + UDP + H(+) [RHEA:31227]
Other members. Genes: SAMN04488001_0795 (A0A1H2SF99), SAMN04488001_1188 (A0A1H2TJV6), SAMN04488001_1871 (A0A1H2WK86), SAMN04488001_1873 (A0A1H2WKJ0), SAMN04488001_2172 (A0A1H2Y0K5), murJ (SAMN04488001_2527, A0A1H2ZCK5), SAMN04488001_2581 (A0A1H2ZJ69), SAMN04488001_3326 (A0A1H3C3Z7), SAMN04488001_3357 (A0A1H3C5S4)

Pathway: peptidoglycan biosynthesis (cell wall biogenesis) in Litoreibacter albidus.
